Pentose phosphate pathway in Magnetococcus marinus MC-1

Genome GCF_000014865.1 (Alphaproteobacteria); 4 of 8 orthologous groups present.

- Pgl, 6-phosphogluconolactonase (COG0363; EC 3.1.1.31): MMC1_RS08085 (WP_011713244.1, 254 aa), MMC1_RS19050 (WP_011715243.1, 249 aa)
  6-phospho-D-glucono-1,5-lactone + H2O = 6-phospho-D-gluconate + H(+)
- Rpe, Ribulose-5-phosphate 3-epimerase (COG0036; EC 5.1.3.1): MMC1_RS18755 (WP_011715187.1, 224 aa)
  D-ribulose 5-phosphate = D-xylulose 5-phosphate
- RpiB, Ribose 5-phosphate isomerase B (COG0698; EC 5.3.1.6): MMC1_RS00875 (WP_011711870.1, 148 aa)
  aldehydo-D-ribose 5-phosphate = D-ribulose 5-phosphate
- TktA, Transketolase (COG0021; EC 2.2.1.1): MMC1_RS17820 (WP_011715020.1, 655 aa)
  D-sedoheptulose 7-phosphate + D-glyceraldehyde 3-phosphate = aldehydo-D-ribose 5-phosphate + D-xylulose 5-phosphate
Not found in this genome: Zwf (COG0364), Gnd (COG0362), RpiA (COG0120), TalB (COG0176)
